A KEGG organism pathway
Organism: Limnospira platensis (Prokaryotes > Bacteria > Cyanobacteriota > Limnospira)
The steps and any description are KEGG's general ones. This genome's genes are matched to them by orthology.

Genes:
- rpsA (NIES39_D01510): 30S ribosomal protein S1 [K02945]
- rpsA (NIES39_R00610): 30S ribosomal protein S1 [K02945]
- rpsB (NIES39_O05420): 30S ribosomal protein S2 [K02967]
- rpsC (NIES39_D06450): 30S ribosomal protein S3 [K02982]
- rpsD (NIES39_O05200): 30S ribosomal protein S4 [K02986]
- rpsE (NIES39_D06550): 30S ribosomal protein S5 [K02988]
- rpsF (NIES39_E01770): 30S ribosomal protein S6 [K02990]
- rpsG (NIES39_J05480): 30S ribosomal protein S7 [K02992]
- rpsH (NIES39_D06520): 30S ribosomal protein S8 [K02994]
- rpsI (NIES39_D06670): 30S ribosomal protein S9 [K02996]
- rpsJ (NIES39_J05450): 30S ribosomal protein S10 [K02946]
- rpsK (NIES39_D06620): 30S ribosomal protein S11 [K02948]
- rpsL (NIES39_J05490): 30S ribosomal protein S12 [K02950]
- rpsM (NIES39_D06610): 30S ribosomal protein S13 [K02952]
- rpsN (NIES39_H00570): 30S ribosomal protein S14 [K02954]
- rpsO (NIES39_J02330): 30S ribosomal protein S15 [K02956]
- rpsP (NIES39_D03650): 30S ribosomal protein S16 [K02959]
- rpsQ (NIES39_D06480): 30S ribosomal protein S17 [K02961]
- rpsR (NIES39_E01900): 30S ribosomal protein S18 [K02963]
- rpsS (NIES39_D06430): 30S ribosomal protein S19 [K02965]
- rpsT (NIES39_E03600): 30S ribosomal protein S20 [K02968]
- rpsU (NIES39_L04180): 30S ribosomal protein S21 [K02970]
- rplA (NIES39_A03640): 50S ribosomal protein L1 [K02863]
- rplB (NIES39_D06420): 50S ribosomal protein L2 [K02886]
- rplC (NIES39_D06390): 50S ribosomal protein L3 [K02906]
- rplD (NIES39_D06400): 50S ribosomal protein L4 [K02926]
- rplE (NIES39_D06510): 50S ribosomal protein L5 [K02931]
- rplF (NIES39_D06530): 50S ribosomal protein L6 [K02933]
- rplL (NIES39_A03620): 50S ribosomal protein L7/L12 [K02935]
- rplI (NIES39_M02330): 50S ribosomal protein L9 [K02939]
- rplJ (NIES39_A03630): 50S ribosomal protein L10 [K02864]
- rplK (NIES39_A03650): 50S ribosomal protein L11 [K02867]
- rplM (NIES39_D06660): 50S ribosomal protein L13 [K02871]
- rplN (NIES39_D06490): 50S ribosomal protein L14 [K02874]
- rplO (NIES39_D06560): 50S ribosomal protein L15 [K02876]
- rplP (NIES39_D06460): 50S ribosomal protein L16 [K02878]
- rplQ (NIES39_D06640): 50S ribosomal protein L17 [K02879]
- rplR (NIES39_D06540): 50S ribosomal protein L18 [K02881]
- rplS (NIES39_A03690): 50S ribosomal protein L19 [K02884]
- rplT (NIES39_O04790): 50S ribosomal protein L20 [K02887]
- rplU (NIES39_L01150): 50S ribosomal protein L21 [K02888]
- rplV (NIES39_D06440): 50S ribosomal protein L22 [K02890]
- rplW (NIES39_D06410): 50S ribosomal protein L23 [K02892]
- rplX (NIES39_D06500): 50S ribosomal protein L24 [K02895]
- rplY (NIES39_R00480): 50S ribosomal protein L25 [K02897]
- rpmA (NIES39_L01170): 50S ribosomal protein L27 [K02899]
- rpmB (NIES39_K05090): 50S ribosomal protein L28 [K02902]
- rpmC (NIES39_D06470): 50S ribosomal protein L29 [K02904]
- rpmE (NIES39_D06680): 50S ribosomal protein L31 [K02909]
- rpmF (NIES39_C02520): 50S ribosomal protein L32 [K02911]
- rpmG (NIES39_E01910): 50S ribosomal protein L33 [K02913]
- rpmH (NIES39_Q02620): 50S ribosomal protein L34 [K02914]
- rpmI (NIES39_O04800): 50S ribosomal protein L35 [K02916]
- NIES39_D06600: ribosomal protein L36 [K02919]
- NIES39_E01960: 16S ribosomal RNA [K01977]
- NIES39_J02390: 16S ribosomal RNA [K01977]
- NIES39_E01930: 23S ribosomal RNA [K01980]
- NIES39_J02360: 23S ribosomal RNA [K01980]
- NIES39_E02350: 5S ribosomal RNA [K01985]
- NIES39_K04010: 5S ribosomal RNA [K01985]

This pathway is Ribosome - Limnospira platensis.
KEGG pathway arp03010
Class: Genetic Information Processing > Translation
